Cell wall organisation > pectin > rhamnogalacturonan II > biosynthesis > 2-keto-3-deoxymanno-octulosonic acid (KDO) biosynthesis > KDO-8-phosphate synthase
Beta vulgaris subsp. vulgaris, MapMan bin assignment (MapMan store resource 534)

Identifier: 21.3.3.1.2.2
Parent bin: Cell wall organisation > pectin > rhamnogalacturonan II > biosynthesis > 2-keto-3-deoxymanno-octulosonic acid (KDO) biosynthesis

Genes assigned to this bin (1):
- bv2_032260_xhic
